A KEGG organism pathway
Organism: Paraneptunicella aestuarii (Prokaryotes > Bacteria > other Gammaproteobacteria > Paraneptunicella)
Genes are placed on KEGG's reference pathway by orthology. The organism may not use every step.

[Interactions and regulation (reference wiring, genes placed by orthology)]
KIH87_15865 [cheA]/KIH87_19125 [cheA] activates cheY group (cheY, KIH87_07230 [cheY], KIH87_14840 [cheY], KIH87_18845 [cheY], KIH87_19120 [cheY]), KIH87_15860 [cheB]/KIH87_19165 [cheB] and KIH87_03190 [cheV]/KIH87_03700 [cheV] by phosphorylation.
KIH87_15860 [cheB]/KIH87_19165 [cheB] activates and inhibits KIH87_01700 [mcp] group (KIH87_01700 [mcp], KIH87_02245 [mcp], KIH87_02295 [mcp], KIH87_03250 [mcp], KIH87_05140 [mcp], KIH87_05145 [mcp], KIH87_05665 [mcp], KIH87_06565 [mcp], KIH87_07345 [mcp], KIH87_09415 [mcp], KIH87_09745 [mcp], KIH87_09845 [mcp], KIH87_11055 [mcp], KIH87_13940 [mcp], KIH87_14065 [mcp], KIH87_14975 [mcp], KIH87_15365 [mcp], KIH87_15440 [mcp], KIH87_16045 [mcp], KIH87_16485 [mcp], KIH87_16550 [mcp], KIH87_17805 [mcp], KIH87_18070 [mcp], KIH87_19135 [mcp]) and KIH87_05205 [aer]/KIH87_13315 [aer] by demethylation.
KIH87_05205 [aer]/KIH87_13315 [aer] activates the complex of KIH87_15845 [cheW] group (KIH87_15845 [cheW], KIH87_15850 [cheW], KIH87_19130 [cheW], KIH87_19140 [cheW]) + KIH87_15865 [cheA]/KIH87_19125 [cheA].
KIH87_01700 [mcp] group activates the complex of KIH87_15845 [cheW] group + KIH87_15865 [cheA]/KIH87_19125 [cheA].
cheY group acts indirectly on the complex of fliN/KIH87_12775 [fliN] + fliM + fliG.
The complex of fliN/KIH87_12775 [fliN] + fliM + fliG acts indirectly on the complex of pomA + KIH87_12495 [motB].
cheD activates KIH87_01700 [mcp] group and KIH87_05205 [aer]/KIH87_13315 [aer].
KIH87_03705 [cheR]/KIH87_19155 [cheR] activates and inhibits KIH87_01700 [mcp] group and KIH87_05205 [aer]/KIH87_13315 [aer] by methylation.
KIH87_15870 [cheZ] inhibits cheY group by dephosphorylation.
KIH87_16325 [cheX] inhibits cheY group by dephosphorylation.
fliN/KIH87_12775 [fliN] inhibits cheY group by dephosphorylation.

[Genes]
KIH87_01700: methyl-accepting chemotaxis protein [K03406]
KIH87_02245: Cache 3/Cache 2 fusion domain-containing protein [K03406]
KIH87_02295: methyl-accepting chemotaxis protein [K03406]
KIH87_03250: methyl-accepting chemotaxis protein [K03406]
KIH87_05140: PAS domain S-box protein [K03406]
KIH87_05145: methyl-accepting chemotaxis protein [K03406]
KIH87_05665: methyl-accepting chemotaxis protein [K03406]
KIH87_06565: methyl-accepting chemotaxis protein [K03406]
KIH87_07345: methyl-accepting chemotaxis protein [K03406]
KIH87_09415: methyl-accepting chemotaxis protein [K03406]
KIH87_09745: methyl-accepting chemotaxis protein [K03406]
KIH87_09845: PAS domain-containing methyl-accepting chemotaxis protein [K03406]
KIH87_11055: HAMP domain-containing protein [K03406]
KIH87_13940: methyl-accepting chemotaxis protein [K03406]
KIH87_14065: methyl-accepting chemotaxis protein [K03406]
KIH87_14975: methyl-accepting chemotaxis protein [K03406]
KIH87_15365: methyl-accepting chemotaxis protein [K03406]
KIH87_15440: methyl-accepting chemotaxis protein [K03406]
KIH87_16045: methyl-accepting chemotaxis protein [K03406]
KIH87_16485: hypothetical protein [K03406]
KIH87_16550: methyl-accepting chemotaxis protein [K03406]
KIH87_17805: methyl-accepting chemotaxis protein [K03406]
KIH87_18070: methyl-accepting chemotaxis protein [K03406]
KIH87_19135: PAS domain-containing protein [K03406]
KIH87_05205: methyl-accepting chemotaxis protein [K03776]
KIH87_13315: methyl-accepting chemotaxis protein [K03776]
KIH87_15865: chemotaxis protein CheA [K03407; EC 2.7.13.3]
KIH87_19125: chemotaxis protein CheA [K03407; EC 2.7.13.3]
KIH87_15845: chemotaxis protein CheW [K03408]
KIH87_15850: chemotaxis protein CheW [K03408]
KIH87_19130: chemotaxis protein CheW [K03408]
KIH87_19140: purine-binding chemotaxis protein CheW [K03408]
KIH87_07230: response regulator [K03413]
KIH87_14840: response regulator [K03413]
cheY (KIH87_15875): chemotaxis response regulator CheY [K03413]
KIH87_18845: response regulator [K03413]
KIH87_19120: response regulator [K03413]
KIH87_15870: protein phosphatase CheZ [K03414]
KIH87_16325: chemotaxis protein CheX [K03409]
KIH87_15860: chemotaxis response regulator protein-glutamate methylesterase [K03412; EC 3.1.1.61, 3.5.1.44]
KIH87_19165: chemotaxis response regulator protein-glutamate methylesterase [K03412; EC 3.1.1.61, 3.5.1.44]
KIH87_03190: chemotaxis protein CheV [K03415]
KIH87_03700: chemotaxis protein CheV [K03415]
cheD (KIH87_19160): chemoreceptor glutamine deamidase CheD [K03411; EC 3.5.1.44]
KIH87_03705: protein-glutamate O-methyltransferase CheR [K00575; EC 2.1.1.80]
KIH87_19155: protein-glutamate O-methyltransferase CheR [K00575; EC 2.1.1.80]
fliG (KIH87_15960): flagellar motor switch protein FliG [K02410]
fliM (KIH87_15930): flagellar motor switch protein FliM [K02416]
KIH87_12775: FliM/FliN family flagellar motor switch protein [K02417]
fliN (KIH87_15925): flagellar motor switch protein FliN [K02417]
pomA (KIH87_12500): flagellar motor protein PomA [K02556]
KIH87_12495: flagellar motor protein MotB [K02557]

The pathway described above: Bacterial chemotaxis - Paraneptunicella aestuarii
KEGG pathway paew02030
Class: Cellular Processes > Cell motility
